Organism: Oryza sativa Japonica Group
Source: PlantRegMap (part 1 of 7)

Genes with the motif in their promoter (11274):
60SP0, ACA1, ACS1, AGPS2, AIP1, AIP2, ASL1, AT9, ChrSy.fgenesh.gene.16, ChrSy.fgenesh.gene.23, ChrSy.fgenesh.gene.25, ChrSy.fgenesh.gene.44, ChrSy.fgenesh.gene.46, ChrSy.fgenesh.gene.48, ChrSy.fgenesh.gene.52, ChrSy.fgenesh.gene.58, ChrSy.fgenesh.gene.59, ChrSy.fgenesh.gene.65, ChrSy.fgenesh.gene.76, ChrSy.fgenesh.gene.81, ChrSy.fgenesh.gene.83, ChrSy.fgenesh.gene.86, ChrSy.fgenesh.gene.88, ChrSy.fgenesh.gene.9, ChrUn.fgenesh.gene.10,
ChrUn.fgenesh.gene.22, ChrUn.fgenesh.gene.25, ChrUn.fgenesh.gene.57, ChrUn.fgenesh.gene.62, ChrUn.fgenesh.gene.63, ChrUn.fgenesh.gene.67, ChrUn.fgenesh.gene.68, ChrUn.fgenesh.gene.69, ChrUn.fgenesh.gene.72, ChrUn.fgenesh.gene.73, ChrUn.fgenesh.gene.74, ChrUn.fgenesh.gene.78, ChrUn.fgenesh.gene.82, ChrUn.fgenesh.gene.9, CPK24, DBB1, DCD1, DTE1, GLYI-11, GSK4, HCT1, HIRL1, HKT2;1, HKT2;3, HKT2;4,
IRX14, KIN14I, KIN4A, KIN7J, LOC_Os01g01019, LOC_Os01g01030, LOC_Os01g01040, LOC_Os01g01070, LOC_Os01g01110, LOC_Os01g01130, LOC_Os01g01160, LOC_Os01g01190, LOC_Os01g01230, LOC_Os01g01290, LOC_Os01g01302, LOC_Os01g01360, LOC_Os01g01390, LOC_Os01g01400, LOC_Os01g01520, LOC_Os01g01530, LOC_Os01g01610, LOC_Os01g01689, LOC_Os01g01700, LOC_Os01g01710, LOC_Os01g01720,
LOC_Os01g01740, LOC_Os01g01770, LOC_Os01g01780, LOC_Os01g01800, LOC_Os01g01810, LOC_Os01g01830, LOC_Os01g01860, LOC_Os01g01870, LOC_Os01g01880, LOC_Os01g01890, LOC_Os01g01920, LOC_Os01g01925, LOC_Os01g01930, LOC_Os01g01940, LOC_Os01g01950, LOC_Os01g02090, LOC_Os01g02150, LOC_Os01g02160, LOC_Os01g02180, LOC_Os01g02200, LOC_Os01g02210, LOC_Os01g02240, LOC_Os01g02250, LOC_Os01g02310, LOC_Os01g02334,
LOC_Os01g02380, LOC_Os01g02390, LOC_Os01g02400, LOC_Os01g02410, LOC_Os01g02450, LOC_Os01g02460, LOC_Os01g02500, LOC_Os01g02670, LOC_Os01g02690, LOC_Os01g02740, LOC_Os01g02750, LOC_Os01g02760, LOC_Os01g02790, LOC_Os01g02800, LOC_Os01g02850, LOC_Os01g02890, LOC_Os01g02900, LOC_Os01g02930, LOC_Os01g02940, LOC_Os01g03020, LOC_Os01g03050, LOC_Os01g03060, LOC_Os01g03070, LOC_Os01g03080, LOC_Os01g03090,
LOC_Os01g03190, LOC_Os01g03210, LOC_Os01g03370, LOC_Os01g03380, LOC_Os01g03400, LOC_Os01g03410, LOC_Os01g03440, LOC_Os01g03452, LOC_Os01g03520, LOC_Os01g03610, LOC_Os01g03730, LOC_Os01g03760, LOC_Os01g03770, LOC_Os01g03930, LOC_Os01g03950, LOC_Os01g04030, LOC_Os01g04100, LOC_Os01g04110, LOC_Os01g04150, LOC_Os01g04190, LOC_Os01g04260, LOC_Os01g04280, LOC_Os01g04380, LOC_Os01g04390, LOC_Os01g04409,
LOC_Os01g04430, LOC_Os01g04440, LOC_Os01g04480, LOC_Os01g04490, LOC_Os01g04560, LOC_Os01g04570, LOC_Os01g04600, LOC_Os01g04660, LOC_Os01g04780, LOC_Os01g04814, LOC_Os01g04920, LOC_Os01g05030, LOC_Os01g05060, LOC_Os01g05064, LOC_Os01g05070, LOC_Os01g05140, LOC_Os01g05220, LOC_Os01g05260, LOC_Os01g05289, LOC_Os01g05310, LOC_Os01g05460, LOC_Os01g05500, LOC_Os01g05660, LOC_Os01g05680, LOC_Os01g05710,
LOC_Os01g05720, LOC_Os01g05800, LOC_Os01g05820, LOC_Os01g05830, LOC_Os01g05960, LOC_Os01g06110, LOC_Os01g06220, LOC_Os01g06230, LOC_Os01g06300, LOC_Os01g06310, LOC_Os01g06510, LOC_Os01g06570, LOC_Os01g06590, LOC_Os01g06660, LOC_Os01g06770, LOC_Os01g06790, LOC_Os01g06900, LOC_Os01g07040, LOC_Os01g07110, LOC_Os01g07120, LOC_Os01g07160, LOC_Os01g07250, LOC_Os01g07270, LOC_Os01g07300, LOC_Os01g07310,
LOC_Os01g07320, LOC_Os01g07370, LOC_Os01g07382, LOC_Os01g07390, LOC_Os01g07470, LOC_Os01g07500, LOC_Os01g07600, LOC_Os01g07630, LOC_Os01g07750, LOC_Os01g07880, LOC_Os01g07940, LOC_Os01g07990, LOC_Os01g08010, LOC_Os01g08120, LOC_Os01g08140, LOC_Os01g08150, LOC_Os01g08270, LOC_Os01g08290, LOC_Os01g08300, LOC_Os01g08340, LOC_Os01g08470, LOC_Os01g08680, LOC_Os01g08690, LOC_Os01g08840, LOC_Os01g08860,
LOC_Os01g08930, LOC_Os01g08960, LOC_Os01g08970, LOC_Os01g09030, LOC_Os01g09090, LOC_Os01g09160, LOC_Os01g09170, LOC_Os01g09200, LOC_Os01g09246, LOC_Os01g09252, LOC_Os01g09300, LOC_Os01g09320, LOC_Os01g09400, LOC_Os01g09450, LOC_Os01g09470, LOC_Os01g09550, LOC_Os01g09560, LOC_Os01g09590, LOC_Os01g09670, LOC_Os01g09700, LOC_Os01g09710, LOC_Os01g09720, LOC_Os01g09730, LOC_Os01g09770, LOC_Os01g09790,
LOC_Os01g09890, LOC_Os01g09900, LOC_Os01g09930, LOC_Os01g09940, LOC_Os01g09960, LOC_Os01g10000, LOC_Os01g10070, LOC_Os01g10090, LOC_Os01g10120, LOC_Os01g10150, LOC_Os01g10230, LOC_Os01g10240, LOC_Os01g10250, LOC_Os01g10260, LOC_Os01g10410, LOC_Os01g10420, LOC_Os01g10430, LOC_Os01g10450, LOC_Os01g10460, LOC_Os01g10504, LOC_Os01g10650, LOC_Os01g10680, LOC_Os01g10820, LOC_Os01g10830, LOC_Os01g10870,
LOC_Os01g10910, LOC_Os01g10920, LOC_Os01g10930, LOC_Os01g10970, LOC_Os01g11020, LOC_Os01g11120, LOC_Os01g11160, LOC_Os01g11170, LOC_Os01g11210, LOC_Os01g11250, LOC_Os01g11270, LOC_Os01g11320, LOC_Os01g11330, LOC_Os01g11350, LOC_Os01g11390, LOC_Os01g11400, LOC_Os01g11460, LOC_Os01g11580, LOC_Os01g11620, LOC_Os01g11680, LOC_Os01g11720, LOC_Os01g11800, LOC_Os01g11900, LOC_Os01g11946, LOC_Os01g12000,
LOC_Os01g12070, LOC_Os01g12080, LOC_Os01g12090, LOC_Os01g12150, LOC_Os01g12160, LOC_Os01g12180, LOC_Os01g12240, LOC_Os01g12260, LOC_Os01g12304, LOC_Os01g12374, LOC_Os01g12381, LOC_Os01g12510, LOC_Os01g12530, LOC_Os01g12630, LOC_Os01g12640, LOC_Os01g12660, LOC_Os01g12750, LOC_Os01g12810, LOC_Os01g12820, LOC_Os01g12860, LOC_Os01g12870, LOC_Os01g12880, LOC_Os01g12890, LOC_Os01g13000, LOC_Os01g13080,
LOC_Os01g13090, LOC_Os01g13130, LOC_Os01g13210, LOC_Os01g13370, LOC_Os01g13404, LOC_Os01g13490, LOC_Os01g13540, LOC_Os01g13650, LOC_Os01g13660, LOC_Os01g13720, LOC_Os01g13730, LOC_Os01g13800, LOC_Os01g13910, LOC_Os01g13920, LOC_Os01g13950, LOC_Os01g13960, LOC_Os01g14010, LOC_Os01g14100, LOC_Os01g14230, LOC_Os01g14260, LOC_Os01g14270, LOC_Os01g14280, LOC_Os01g14330, LOC_Os01g14514, LOC_Os01g14520,
LOC_Os01g14700, LOC_Os01g14780, LOC_Os01g14810, LOC_Os01g14920, LOC_Os01g14932, LOC_Os01g14950, LOC_Os01g15020, LOC_Os01g15120, LOC_Os01g15150, LOC_Os01g15350, LOC_Os01g15380, LOC_Os01g15460, LOC_Os01g15470, LOC_Os01g15630, LOC_Os01g15660, LOC_Os01g15740, LOC_Os01g15760, LOC_Os01g15830, LOC_Os01g15934, LOC_Os01g15950, LOC_Os01g15960, LOC_Os01g15990, LOC_Os01g16040, LOC_Os01g16060, LOC_Os01g16080,
LOC_Os01g16090, LOC_Os01g16120, LOC_Os01g16152, LOC_Os01g16190, LOC_Os01g16220, LOC_Os01g16240, LOC_Os01g16340, LOC_Os01g16350, LOC_Os01g16354, LOC_Os01g16360, LOC_Os01g16400, LOC_Os01g16430, LOC_Os01g16460, LOC_Os01g16530, LOC_Os01g16620, LOC_Os01g16740, LOC_Os01g16750, LOC_Os01g16860, LOC_Os01g16930, LOC_Os01g16950, LOC_Os01g16960, LOC_Os01g16980, LOC_Os01g17070, LOC_Os01g17100, LOC_Os01g17170,
LOC_Os01g17190, LOC_Os01g17310, LOC_Os01g17320, LOC_Os01g17330, LOC_Os01g17390, LOC_Os01g17396, LOC_Os01g17440, LOC_Os01g17470, LOC_Os01g18030, LOC_Os01g18080, LOC_Os01g18090, LOC_Os01g18100, LOC_Os01g18160, LOC_Os01g18220, LOC_Os01g18240, LOC_Os01g18320, LOC_Os01g18370, LOC_Os01g18410, LOC_Os01g18420, LOC_Os01g18460, LOC_Os01g18510, LOC_Os01g18584, LOC_Os01g18620, LOC_Os01g18720, LOC_Os01g18830,
LOC_Os01g18890, LOC_Os01g18920, LOC_Os01g19080, LOC_Os01g19130, LOC_Os01g19140, LOC_Os01g19150, LOC_Os01g19230, LOC_Os01g19350, LOC_Os01g19400, LOC_Os01g19490, LOC_Os01g19500, LOC_Os01g19529, LOC_Os01g19548, LOC_Os01g19570, LOC_Os01g19600, LOC_Os01g19680, LOC_Os01g19694, LOC_Os01g19840, LOC_Os01g20000, LOC_Os01g20020, LOC_Os01g20090, LOC_Os01g20150, LOC_Os01g20720, LOC_Os01g20740, LOC_Os01g20780,
LOC_Os01g20850, LOC_Os01g20960, LOC_Os01g20970, LOC_Os01g21010, LOC_Os01g21070, LOC_Os01g21190, LOC_Os01g21200, LOC_Os01g21220, LOC_Os01g21300, LOC_Os01g21320, LOC_Os01g21390, LOC_Os01g21440, LOC_Os01g21450, LOC_Os01g21520, LOC_Os01g21580, LOC_Os01g21630, LOC_Os01g21700, LOC_Os01g21800, LOC_Os01g21810, LOC_Os01g21830, LOC_Os01g21850, LOC_Os01g21860, LOC_Os01g21930, LOC_Os01g21940, LOC_Os01g21960,
LOC_Os01g22090, LOC_Os01g22100, LOC_Os01g22336, LOC_Os01g22370, LOC_Os01g22390, LOC_Os01g22410, LOC_Os01g22480, LOC_Os01g22620, LOC_Os01g22630, LOC_Os01g22640, LOC_Os01g22710, LOC_Os01g22740, LOC_Os01g22900, LOC_Os01g22930, LOC_Os01g23144, LOC_Os01g23180, LOC_Os01g23260, LOC_Os01g23290, LOC_Os01g23360, LOC_Os01g23380, LOC_Os01g23390, LOC_Os01g23420, LOC_Os01g23430, LOC_Os01g23500, LOC_Os01g23510,
LOC_Os01g23520, LOC_Os01g23840, LOC_Os01g23850, LOC_Os01g23980, LOC_Os01g24020, LOC_Os01g24090, LOC_Os01g24140, LOC_Os01g24170, LOC_Os01g24230, LOC_Os01g24294, LOC_Os01g24440, LOC_Os01g24470, LOC_Os01g24490, LOC_Os01g24500, LOC_Os01g24800, LOC_Os01g24810, LOC_Os01g24880, LOC_Os01g24920, LOC_Os01g24950, LOC_Os01g24960, LOC_Os01g25065, LOC_Os01g25090, LOC_Os01g25240, LOC_Os01g25290, LOC_Os01g25300,
LOC_Os01g25320, LOC_Os01g25360, LOC_Os01g25370, LOC_Os01g25386, LOC_Os01g25440, LOC_Os01g25450, LOC_Os01g25470, LOC_Os01g25484, LOC_Os01g25510, LOC_Os01g25580, LOC_Os01g25630, LOC_Os01g25660, LOC_Os01g25730, LOC_Os01g26290, LOC_Os01g26400, LOC_Os01g26930, LOC_Os01g26940, LOC_Os01g27010, LOC_Os01g27150, LOC_Os01g27180, LOC_Os01g27230, LOC_Os01g27260, LOC_Os01g27410, LOC_Os01g27630, LOC_Os01g27670,
LOC_Os01g27710, LOC_Os01g27720, LOC_Os01g27760, LOC_Os01g27770, LOC_Os01g27820, LOC_Os01g27880, LOC_Os01g27940, LOC_Os01g27960, LOC_Os01g27990, LOC_Os01g28010, LOC_Os01g28140, LOC_Os01g28200, LOC_Os01g28280, LOC_Os01g28310, LOC_Os01g28360, LOC_Os01g28450, LOC_Os01g28530, LOC_Os01g28610, LOC_Os01g28660, LOC_Os01g28690, LOC_Os01g28750, LOC_Os01g28790, LOC_Os01g28850, LOC_Os01g28970, LOC_Os01g28980,
LOC_Os01g29000, LOC_Os01g29050, LOC_Os01g29080, LOC_Os01g29110, LOC_Os01g29180, LOC_Os01g29230, LOC_Os01g29350, LOC_Os01g29390, LOC_Os01g29469, LOC_Os01g29488, LOC_Os01g29507, LOC_Os01g29540, LOC_Os01g29760, LOC_Os01g29910, LOC_Os01g30950, LOC_Os01g30956, LOC_Os01g31030, LOC_Os01g31040, LOC_Os01g31080, LOC_Os01g31100, LOC_Os01g31220, LOC_Os01g31260, LOC_Os01g31300, LOC_Os01g31650, LOC_Os01g31660,
LOC_Os01g31700, LOC_Os01g31750, LOC_Os01g31780, LOC_Os01g31800, LOC_Os01g31810, LOC_Os01g31850, LOC_Os01g31900, LOC_Os01g31910, LOC_Os01g31940, LOC_Os01g31980, LOC_Os01g32010, LOC_Os01g32130, LOC_Os01g32150, LOC_Os01g32160, LOC_Os01g32259, LOC_Os01g32300, LOC_Os01g32330, LOC_Os01g32364, LOC_Os01g32380, LOC_Os01g32520, LOC_Os01g32640, LOC_Os01g32710, LOC_Os01g32750, LOC_Os01g32770, LOC_Os01g32864,
LOC_Os01g32870, LOC_Os01g32880, LOC_Os01g32930, LOC_Os01g32964, LOC_Os01g33040, LOC_Os01g33160, LOC_Os01g33230, LOC_Os01g33260, LOC_Os01g33270, LOC_Os01g33420, LOC_Os01g33514, LOC_Os01g33520, LOC_Os01g33580, LOC_Os01g33650, LOC_Os01g33710, LOC_Os01g33720, LOC_Os01g33820, LOC_Os01g33830, LOC_Os01g33970, LOC_Os01g34010, LOC_Os01g34320, LOC_Os01g34410, LOC_Os01g34420, LOC_Os01g34550, LOC_Os01g34560,
LOC_Os01g34610, LOC_Os01g34780, LOC_Os01g34790, LOC_Os01g34800, LOC_Os01g34860, LOC_Os01g34900, LOC_Os01g34910, LOC_Os01g34950, LOC_Os01g34960, LOC_Os01g34970, LOC_Os01g34980, LOC_Os01g35040, LOC_Os01g35050, LOC_Os01g35070, LOC_Os01g35184, LOC_Os01g35200, LOC_Os01g35310, LOC_Os01g35410, LOC_Os01g35470, LOC_Os01g35710, LOC_Os01g35730, LOC_Os01g35760, LOC_Os01g35789, LOC_Os01g36120, LOC_Os01g36130,
LOC_Os01g36200, LOC_Os01g36220, LOC_Os01g36240, LOC_Os01g36390, LOC_Os01g36410, LOC_Os01g36460, LOC_Os01g36640, LOC_Os01g36670, LOC_Os01g36690, LOC_Os01g36750, LOC_Os01g36880, LOC_Os01g36930, LOC_Os01g36970, LOC_Os01g37130, LOC_Os01g37430, LOC_Os01g37480, LOC_Os01g37510, LOC_Os01g37550, LOC_Os01g37750, LOC_Os01g37820, LOC_Os01g37825, LOC_Os01g37832, LOC_Os01g37850, LOC_Os01g37920, LOC_Os01g37960,
LOC_Os01g38000, LOC_Os01g38190, LOC_Os01g38229, LOC_Os01g38260, LOC_Os01g38290, LOC_Os01g38330, LOC_Os01g38390, LOC_Os01g38430, LOC_Os01g38440, LOC_Os01g38510, LOC_Os01g38550, LOC_Os01g38620, LOC_Os01g38660, LOC_Os01g38670, LOC_Os01g38750, LOC_Os01g38930, LOC_Os01g38950, LOC_Os01g38980, LOC_Os01g39136, LOC_Os01g39190, LOC_Os01g39200, LOC_Os01g39230, LOC_Os01g39260, LOC_Os01g39280, LOC_Os01g39290,
LOC_Os01g39370, LOC_Os01g39480, LOC_Os01g39510, LOC_Os01g39520, LOC_Os01g39540, LOC_Os01g39640, LOC_Os01g39650, LOC_Os01g39770, LOC_Os01g39790, LOC_Os01g39920, LOC_Os01g39940, LOC_Os01g39950, LOC_Os01g39960, LOC_Os01g39970, LOC_Os01g40000, LOC_Os01g40010, LOC_Os01g40020, LOC_Os01g40030, LOC_Os01g40050, LOC_Os01g40200, LOC_Os01g40280, LOC_Os01g40310, LOC_Os01g40320, LOC_Os01g40360, LOC_Os01g40400,
LOC_Os01g40410, LOC_Os01g40450, LOC_Os01g40470, LOC_Os01g40480, LOC_Os01g40499, LOC_Os01g40520, LOC_Os01g40570, LOC_Os01g40580, LOC_Os01g40590, LOC_Os01g40660, LOC_Os01g40670, LOC_Os01g40680, LOC_Os01g40690, LOC_Os01g40720, LOC_Os01g40750, LOC_Os01g40810, LOC_Os01g40820, LOC_Os01g40910, LOC_Os01g40920, LOC_Os01g40980, LOC_Os01g41010, LOC_Os01g41020, LOC_Os01g41040, LOC_Os01g41050, LOC_Os01g41120,
LOC_Os01g41180, LOC_Os01g41190, LOC_Os01g41250, LOC_Os01g41270, LOC_Os01g41280, LOC_Os01g41330, LOC_Os01g41510, LOC_Os01g41530, LOC_Os01g41610, LOC_Os01g41630, LOC_Os01g41660, LOC_Os01g41760, LOC_Os01g41770, LOC_Os01g41780, LOC_Os01g41810, LOC_Os01g41820, LOC_Os01g41860, LOC_Os01g41870, LOC_Os01g41900, LOC_Os01g41910, LOC_Os01g41920, LOC_Os01g41970, LOC_Os01g42010, LOC_Os01g42080, LOC_Os01g42090,
LOC_Os01g42120, LOC_Os01g42170, LOC_Os01g42200, LOC_Os01g42260, LOC_Os01g42280, LOC_Os01g42330, LOC_Os01g42380, LOC_Os01g42500, LOC_Os01g42540, LOC_Os01g42570, LOC_Os01g42620, LOC_Os01g42650, LOC_Os01g42730, LOC_Os01g42790, LOC_Os01g42860, LOC_Os01g42870, LOC_Os01g42890, LOC_Os01g43040, LOC_Os01g43070, LOC_Os01g43120, LOC_Os01g43150, LOC_Os01g43170, LOC_Os01g43330, LOC_Os01g43350, LOC_Os01g43360,
LOC_Os01g43460, LOC_Os01g43480, LOC_Os01g43500, LOC_Os01g43540, LOC_Os01g43550, LOC_Os01g43560, LOC_Os01g43570, LOC_Os01g43610, LOC_Os01g43650, LOC_Os01g43680, LOC_Os01g43700, LOC_Os01g43774, LOC_Os01g43844, LOC_Os01g43980, LOC_Os01g43990, LOC_Os01g44000, LOC_Os01g44069, LOC_Os01g44170, LOC_Os01g44190, LOC_Os01g44320, LOC_Os01g44380, LOC_Os01g45040, LOC_Os01g45070, LOC_Os01g45130, LOC_Os01g45150,
LOC_Os01g45174, LOC_Os01g45274, LOC_Os01g45330, LOC_Os01g45360, LOC_Os01g45439, LOC_Os01g45530, LOC_Os01g45540, LOC_Os01g45570, LOC_Os01g45580, LOC_Os01g45750, LOC_Os01g45820, LOC_Os01g45850, LOC_Os01g46030, LOC_Os01g46040, LOC_Os01g46130, LOC_Os01g46169, LOC_Os01g46210, LOC_Os01g46250, LOC_Os01g46280, LOC_Os01g46340, LOC_Os01g46360, LOC_Os01g46370, LOC_Os01g46410, LOC_Os01g46460, LOC_Os01g46500,
LOC_Os01g46690, LOC_Os01g46700, LOC_Os01g46720, LOC_Os01g46750, LOC_Os01g46780, LOC_Os01g46820, LOC_Os01g46840, LOC_Os01g46926, LOC_Os01g46970, LOC_Os01g46980, LOC_Os01g47020, LOC_Os01g47040, LOC_Os01g47110, LOC_Os01g47256, LOC_Os01g47262, LOC_Os01g47270, LOC_Os01g47280, LOC_Os01g47300, LOC_Os01g47340, LOC_Os01g47350, LOC_Os01g47470, LOC_Os01g47530, LOC_Os01g47680, LOC_Os01g47730, LOC_Os01g47740,
LOC_Os01g47745, LOC_Os01g47920, LOC_Os01g48020, LOC_Os01g48120, LOC_Os01g48140, LOC_Os01g48150, LOC_Os01g48190, LOC_Os01g48210, LOC_Os01g48220, LOC_Os01g48310, LOC_Os01g48320, LOC_Os01g48330, LOC_Os01g48360, LOC_Os01g48380, LOC_Os01g48444, LOC_Os01g48490, LOC_Os01g48520, LOC_Os01g48570, LOC_Os01g48580, LOC_Os01g48740, LOC_Os01g48760, LOC_Os01g48960, LOC_Os01g48970, LOC_Os01g49024, LOC_Os01g49026,
LOC_Os01g49180, LOC_Os01g49230, LOC_Os01g49300, LOC_Os01g49330, LOC_Os01g49360, LOC_Os01g49380, LOC_Os01g49410, LOC_Os01g49460, LOC_Os01g49470, LOC_Os01g49529, LOC_Os01g49550, LOC_Os01g49570, LOC_Os01g49830, LOC_Os01g49890, LOC_Os01g49920, LOC_Os01g49930, LOC_Os01g49940, LOC_Os01g50060, LOC_Os01g50190, LOC_Os01g50240, LOC_Os01g50280, LOC_Os01g50380, LOC_Os01g50410, LOC_Os01g50420, LOC_Os01g50450,
LOC_Os01g50480, LOC_Os01g50560, LOC_Os01g50610, LOC_Os01g50616, LOC_Os01g50810, LOC_Os01g50860, LOC_Os01g50890, LOC_Os01g51060, LOC_Os01g51120, LOC_Os01g51190, LOC_Os01g51200, LOC_Os01g51220, LOC_Os01g51250, LOC_Os01g51260, LOC_Os01g51390, LOC_Os01g51420, LOC_Os01g51540, LOC_Os01g51630, LOC_Os01g51632, LOC_Os01g51700, LOC_Os01g51770, LOC_Os01g51810, LOC_Os01g51850, LOC_Os01g51920, LOC_Os01g51930,
LOC_Os01g52090, LOC_Os01g52100, LOC_Os01g52110, LOC_Os01g52120, LOC_Os01g52140, LOC_Os01g52180, LOC_Os01g52340, LOC_Os01g52370, LOC_Os01g52390, LOC_Os01g52440, LOC_Os01g52450, LOC_Os01g52490, LOC_Os01g52500, LOC_Os01g52560, LOC_Os01g52610, LOC_Os01g52650, LOC_Os01g52670, LOC_Os01g52720, LOC_Os01g52750, LOC_Os01g52980, LOC_Os01g53020, LOC_Os01g53060, LOC_Os01g53210, LOC_Os01g53220, LOC_Os01g53310,
LOC_Os01g53320, LOC_Os01g53390, LOC_Os01g53420, LOC_Os01g53450, LOC_Os01g53460, LOC_Os01g53540, LOC_Os01g53560, LOC_Os01g53730, LOC_Os01g53740, LOC_Os01g53779, LOC_Os01g53860, LOC_Os01g53920, LOC_Os01g53950, LOC_Os01g53970, LOC_Os01g54040, LOC_Os01g54050, LOC_Os01g54090, LOC_Os01g54100, LOC_Os01g54119, LOC_Os01g54190, LOC_Os01g54370, LOC_Os01g54400, LOC_Os01g54510, LOC_Os01g54540, LOC_Os01g54750,
LOC_Os01g55030, LOC_Os01g55100, LOC_Os01g55160, LOC_Os01g55180, LOC_Os01g55190, LOC_Os01g55290, LOC_Os01g55300, LOC_Os01g55370, LOC_Os01g55480, LOC_Os01g55500, LOC_Os01g55510, LOC_Os01g55540, LOC_Os01g55560, LOC_Os01g55570, LOC_Os01g55590, LOC_Os01g55640, LOC_Os01g55690, LOC_Os01g55710, LOC_Os01g55770, LOC_Os01g55780, LOC_Os01g55790, LOC_Os01g55820, LOC_Os01g55830, LOC_Os01g55860, LOC_Os01g55910,
LOC_Os01g55930, LOC_Os01g56030, LOC_Os01g56040, LOC_Os01g56060, LOC_Os01g56200, LOC_Os01g56250, LOC_Os01g56300, LOC_Os01g56330, LOC_Os01g56350, LOC_Os01g56410, LOC_Os01g56470, LOC_Os01g56490, LOC_Os01g56500, LOC_Os01g56520, LOC_Os01g56580, LOC_Os01g56620, LOC_Os01g56800, LOC_Os01g56810, LOC_Os01g56820, LOC_Os01g56830, LOC_Os01g56860, LOC_Os01g56870, LOC_Os01g56980, LOC_Os01g57160, LOC_Os01g57170,
LOC_Os01g57210, LOC_Os01g57260, LOC_Os01g57280, LOC_Os01g57350, LOC_Os01g57440, LOC_Os01g57450, LOC_Os01g57460, LOC_Os01g57470, LOC_Os01g57560, LOC_Os01g57570, LOC_Os01g57735, LOC_Os01g57830, LOC_Os01g57840, LOC_Os01g57920, LOC_Os01g57940, LOC_Os01g57942, LOC_Os01g57945, LOC_Os01g57954, LOC_Os01g57956, LOC_Os01g57964, LOC_Os01g57966, LOC_Os01g58038, LOC_Os01g58114, LOC_Os01g58150, LOC_Os01g58240,
LOC_Os01g58300, LOC_Os01g58335, LOC_Os01g58410, LOC_Os01g58440, LOC_Os01g58444, LOC_Os01g58480, LOC_Os01g58520, LOC_Os01g58530, LOC_Os01g58580, LOC_Os01g58610, LOC_Os01g58620, LOC_Os01g58660, LOC_Os01g58680, LOC_Os01g58700, LOC_Os01g58710, LOC_Os01g58720, LOC_Os01g58750, LOC_Os01g58830, LOC_Os01g58920, LOC_Os01g59009, LOC_Os01g59100, LOC_Os01g59110, LOC_Os01g59130, LOC_Os01g59140, LOC_Os01g59170,
LOC_Os01g59180, LOC_Os01g59230, LOC_Os01g59265, LOC_Os01g59360, LOC_Os01g59410, LOC_Os01g59420, LOC_Os01g59430, LOC_Os01g59460, LOC_Os01g59490, LOC_Os01g59500, LOC_Os01g59530, LOC_Os01g59600, LOC_Os01g59660, LOC_Os01g59690, LOC_Os01g59700, LOC_Os01g59850, LOC_Os01g59870, LOC_Os01g59990, LOC_Os01g60040, LOC_Os01g60050, LOC_Os01g60120, LOC_Os01g60260, LOC_Os01g60309, LOC_Os01g60330, LOC_Os01g60410,
LOC_Os01g60440, LOC_Os01g60549, LOC_Os01g60569, LOC_Os01g60620, LOC_Os01g60680, LOC_Os01g60700, LOC_Os01g60710, LOC_Os01g60870, LOC_Os01g60930, LOC_Os01g61000, LOC_Os01g61020, LOC_Os01g61060, LOC_Os01g61100, LOC_Os01g61200, LOC_Os01g61230, LOC_Os01g61270, LOC_Os01g61290, LOC_Os01g61300, LOC_Os01g61420, LOC_Os01g61480, LOC_Os01g61580, LOC_Os01g61620, LOC_Os01g61730, LOC_Os01g61830, LOC_Os01g61870,
LOC_Os01g61890, LOC_Os01g61910, LOC_Os01g61930, LOC_Os01g62160, LOC_Os01g62170, LOC_Os01g62310, LOC_Os01g62350, LOC_Os01g62360, LOC_Os01g62410, LOC_Os01g62420, LOC_Os01g62550, LOC_Os01g62680, LOC_Os01g62700, LOC_Os01g62750, LOC_Os01g62770, LOC_Os01g62780, LOC_Os01g62850, LOC_Os01g62890, LOC_Os01g62945, LOC_Os01g63050, LOC_Os01g63060, LOC_Os01g63150, LOC_Os01g63180, LOC_Os01g63210, LOC_Os01g63220,
LOC_Os01g63354, LOC_Os01g63370, LOC_Os01g63420, LOC_Os01g63500, LOC_Os01g63510, LOC_Os01g63540, LOC_Os01g63560, LOC_Os01g63630, LOC_Os01g63740, LOC_Os01g63750, LOC_Os01g63770, LOC_Os01g63840, LOC_Os01g63890, LOC_Os01g63990, LOC_Os01g64010, LOC_Os01g64140, LOC_Os01g64250, LOC_Os01g64262, LOC_Os01g64310, LOC_Os01g64370, LOC_Os01g64550, LOC_Os01g64650, LOC_Os01g64790, LOC_Os01g64840, LOC_Os01g65000,
LOC_Os01g65010, LOC_Os01g65080, LOC_Os01g65220, LOC_Os01g65240, LOC_Os01g65260, LOC_Os01g65400, LOC_Os01g65410, LOC_Os01g65470, LOC_Os01g65540, LOC_Os01g65640, LOC_Os01g65710, LOC_Os01g65730, LOC_Os01g65770, LOC_Os01g65890, LOC_Os01g65900, LOC_Os01g65980, LOC_Os01g66050, LOC_Os01g66120, LOC_Os01g66190, LOC_Os01g66230, LOC_Os01g66240, LOC_Os01g66260, LOC_Os01g66290, LOC_Os01g66330, LOC_Os01g66420,
LOC_Os01g66440, LOC_Os01g66500, LOC_Os01g66630, LOC_Os01g66750, LOC_Os01g66760, LOC_Os01g66830, LOC_Os01g66850, LOC_Os01g66860, LOC_Os01g66950, LOC_Os01g67040, LOC_Os01g67070, LOC_Os01g67080, LOC_Os01g67110, LOC_Os01g67200, LOC_Os01g67240, LOC_Os01g67280, LOC_Os01g67310, LOC_Os01g67314, LOC_Os01g67330, LOC_Os01g67340, LOC_Os01g67480, LOC_Os01g67560, LOC_Os01g67620, LOC_Os01g67630, LOC_Os01g67770,
LOC_Os01g67850, LOC_Os01g67890, LOC_Os01g67990, LOC_Os01g68080, LOC_Os01g68160, LOC_Os01g68230, LOC_Os01g68324, LOC_Os01g68330, LOC_Os01g68430, LOC_Os01g68500, LOC_Os01g68570, LOC_Os01g68680, LOC_Os01g68710, LOC_Os01g68740, LOC_Os01g68750, LOC_Os01g68770, LOC_Os01g68790, LOC_Os01g68830, LOC_Os01g68940, LOC_Os01g69000, LOC_Os01g69060, LOC_Os01g69090, LOC_Os01g69120, LOC_Os01g69130, LOC_Os01g69174,
LOC_Os01g69260, LOC_Os01g69890, LOC_Os01g69900, LOC_Os01g69904, LOC_Os01g69920, LOC_Os01g69940, LOC_Os01g69950, LOC_Os01g69970, LOC_Os01g69980, LOC_Os01g69990, LOC_Os01g70080, LOC_Os01g70120, LOC_Os01g70200, LOC_Os01g70250, LOC_Os01g70260, LOC_Os01g70270, LOC_Os01g70380, LOC_Os01g70390, LOC_Os01g70400, LOC_Os01g70430, LOC_Os01g70440, LOC_Os01g70550, LOC_Os01g70560, LOC_Os01g70600, LOC_Os01g70620,
LOC_Os01g70670, LOC_Os01g70710, LOC_Os01g70720, LOC_Os01g70730, LOC_Os01g70780, LOC_Os01g70810, LOC_Os01g70820, LOC_Os01g70890, LOC_Os01g71000, LOC_Os01g71010, LOC_Os01g71040, LOC_Os01g71106, LOC_Os01g71150, LOC_Os01g71200, LOC_Os01g71220, LOC_Os01g71230, LOC_Os01g71250, LOC_Os01g71320, LOC_Os01g71390, LOC_Os01g71510, LOC_Os01g71540, LOC_Os01g71558, LOC_Os01g71590, LOC_Os01g71680, LOC_Os01g71960,
LOC_Os01g71970, LOC_Os01g71980, LOC_Os01g72000, LOC_Os01g72030, LOC_Os01g72049, LOC_Os01g72120, LOC_Os01g72140, LOC_Os01g72150, LOC_Os01g72170, LOC_Os01g72230, LOC_Os01g72250, LOC_Os01g72430, LOC_Os01g72440, LOC_Os01g72520, LOC_Os01g72560, LOC_Os01g72570, LOC_Os01g72650, LOC_Os01g72670, LOC_Os01g72720, LOC_Os01g72730, LOC_Os01g72780, LOC_Os01g72790, LOC_Os01g72810, LOC_Os01g72820, LOC_Os01g72860,
LOC_Os01g72870, LOC_Os01g72880, LOC_Os01g72920, LOC_Os01g72930, LOC_Os01g72940, LOC_Os01g72950, LOC_Os01g73110, LOC_Os01g73120, LOC_Os01g73160, LOC_Os01g73200, LOC_Os01g73280, LOC_Os01g73320, LOC_Os01g73410, LOC_Os01g73430, LOC_Os01g73440, LOC_Os01g73450, LOC_Os01g73470, LOC_Os01g73490, LOC_Os01g73500, LOC_Os01g73620, LOC_Os01g73644, LOC_Os01g73656, LOC_Os01g73670, LOC_Os01g73750, LOC_Os01g73780,
LOC_Os01g73790, LOC_Os01g73800, LOC_Os01g73820, LOC_Os01g73830, LOC_Os01g73840, LOC_Os01g73880, LOC_Os01g73890, LOC_Os01g73930, LOC_Os01g73960, LOC_Os01g73970, LOC_Os01g73990, LOC_Os01g74010, LOC_Os01g74020, LOC_Os01g74030, LOC_Os01g74040, LOC_Os01g74050, LOC_Os01g74060, LOC_Os01g74110, LOC_Os01g74120, LOC_Os01g74152, LOC_Os01g74200, LOC_Os01g74260, LOC_Os01g74330, LOC_Os01g74500, LOC_Os01g74530,
LOC_Os01g74540, LOC_Os01g74570, LOC_Os01g74610, LOC_Os02g01010, LOC_Os02g01040, LOC_Os02g01060, LOC_Os02g01220, LOC_Os02g01270, LOC_Os02g01275, LOC_Os02g01280, LOC_Os02g01290, LOC_Os02g01350, LOC_Os02g01355, LOC_Os02g01360, LOC_Os02g01365, LOC_Os02g01370, LOC_Os02g01450, LOC_Os02g01490, LOC_Os02g01590, LOC_Os02g01765, LOC_Os02g01790, LOC_Os02g01820, LOC_Os02g01825, LOC_Os02g01870, LOC_Os02g01890,
LOC_Os02g01900, LOC_Os02g01920, LOC_Os02g01980, LOC_Os02g02010, LOC_Os02g02040, LOC_Os02g02120, LOC_Os02g02140, LOC_Os02g02230, LOC_Os02g02250, LOC_Os02g02270, LOC_Os02g02320, LOC_Os02g02340, LOC_Os02g02450, LOC_Os02g02460, LOC_Os02g02470, LOC_Os02g02480, LOC_Os02g02500, LOC_Os02g02530, LOC_Os02g02550, LOC_Os02g02560, LOC_Os02g02580, LOC_Os02g02610, LOC_Os02g02620, LOC_Os02g02640, LOC_Os02g02660,
LOC_Os02g02700, LOC_Os02g02710, LOC_Os02g02720, LOC_Os02g02730, LOC_Os02g02780, LOC_Os02g02830, LOC_Os02g02850, LOC_Os02g02860, LOC_Os02g03030, LOC_Os02g03040, LOC_Os02g03110, LOC_Os02g03180, LOC_Os02g03190, LOC_Os02g03200, LOC_Os02g03230, LOC_Os02g03280, LOC_Os02g03340, LOC_Os02g03370, LOC_Os02g03400, LOC_Os02g03410, LOC_Os02g03440, LOC_Os02g03450, LOC_Os02g03460, LOC_Os02g03470, LOC_Os02g03490,
LOC_Os02g03510, LOC_Os02g03540, LOC_Os02g03550, LOC_Os02g03600, LOC_Os02g03610, LOC_Os02g03620, LOC_Os02g03750, LOC_Os02g03760, LOC_Os02g03790, LOC_Os02g03840, LOC_Os02g03860, LOC_Os02g03920, LOC_Os02g03940, LOC_Os02g04010, LOC_Os02g04100, LOC_Os02g04120, LOC_Os02g04170, LOC_Os02g04260, LOC_Os02g04270, LOC_Os02g04280, LOC_Os02g04310, LOC_Os02g04320, LOC_Os02g04325, LOC_Os02g04380, LOC_Os02g04420,
LOC_Os02g04430, LOC_Os02g04450, LOC_Os02g04550, LOC_Os02g04610, LOC_Os02g04650, LOC_Os02g04750, LOC_Os02g04820, LOC_Os02g04840, LOC_Os02g04900, LOC_Os02g04910, LOC_Os02g04915, LOC_Os02g04945, LOC_Os02g04980, LOC_Os02g04990, LOC_Os02g05170, LOC_Os02g05260, LOC_Os02g05400, LOC_Os02g05410, LOC_Os02g05450, LOC_Os02g05490, LOC_Os02g05500, LOC_Os02g05510, LOC_Os02g05580, LOC_Os02g05620, LOC_Os02g05630,
LOC_Os02g05660, LOC_Os02g05710, LOC_Os02g05730, LOC_Os02g05770, LOC_Os02g05820, LOC_Os02g05860, LOC_Os02g05890, LOC_Os02g05910, LOC_Os02g05970, LOC_Os02g06000, LOC_Os02g06010, LOC_Os02g06030, LOC_Os02g06040, LOC_Os02g06200, LOC_Os02g06220, LOC_Os02g06400, LOC_Os02g06410, LOC_Os02g06510, LOC_Os02g06570, LOC_Os02g06580, LOC_Os02g06630, LOC_Os02g06690, LOC_Os02g06770, LOC_Os02g06790, LOC_Os02g06920,
LOC_Os02g07040, LOC_Os02g07044, LOC_Os02g07070, LOC_Os02g07110, LOC_Os02g07130, LOC_Os02g07140, LOC_Os02g07170, LOC_Os02g07200, LOC_Os02g07210, LOC_Os02g07240, LOC_Os02g07250, LOC_Os02g07350, LOC_Os02g07410, LOC_Os02g07560, LOC_Os02g07600, LOC_Os02g07670, LOC_Os02g07709, LOC_Os02g07730, LOC_Os02g07750, LOC_Os02g07770, LOC_Os02g07780, LOC_Os02g07790, LOC_Os02g07870, LOC_Os02g07920, LOC_Os02g07960,
LOC_Os02g07970, LOC_Os02g08010, LOC_Os02g08014, LOC_Os02g08060, LOC_Os02g08140, LOC_Os02g08160, LOC_Os02g08190, LOC_Os02g08210, LOC_Os02g08220, LOC_Os02g08300, LOC_Os02g08320, LOC_Os02g08330, LOC_Os02g08410, LOC_Os02g08490, LOC_Os02g08520, LOC_Os02g08530, LOC_Os02g08544, LOC_Os02g09180, LOC_Os02g09190, LOC_Os02g09200, LOC_Os02g09270, LOC_Os02g09340, LOC_Os02g09410, LOC_Os02g09420, LOC_Os02g09430

Regulon: LOC_Os03g60630 targets
